Organism: Actinidia chinensis
Source: MapMan bin assignment (PLAZA 5.0)

Genes assigned to this bin (2):
- Actinidia34948
- Actinidia19087

MapMan bin: Protein biosynthesis > organelle machinery > mitochondrial ribosome > large ribosomal subunit proteome > component mtRPL29
Identifier: 17.7.1.1.26
Parent bin: Protein biosynthesis > organelle machinery > mitochondrial ribosome > large ribosomal subunit proteome
